# Terpenoid backbone biosynthesis - Chelativorans sp. AA-79
KEGG pathway chea00900
Organism: Chelativorans sp. AA-79 (Prokaryotes > Bacteria > Alphaproteobacteria > Chelativorans)
The steps and any description are KEGG's general ones. This genome's genes are matched to them by orthology.
Class: Metabolism > Metabolism of terpenoids and polyketides

Terpenoids, also known as isoprenoids, are a large class of natural products consisting of isoprene (C5) units. There are two biosynthetic pathways, the mevalonate pathway and the non-mevalonate pathway or the MEP/DOXP pathway, for the terpenoid building blocks: isopentenyl diphosphate (IPP) and dimethylallyl diphosphate (DMAPP). The action of prenyltransferases then generates higher-order building blocks: geranyl diphosphate (GPP), farsenyl diphosphate (FPP), and geranylgeranyl diphosphate (GGPP), which are the precursors of monoterpenoids (C10), sesquiterpenoids (C15), and diterpenoids (C20), respectively. Condensation of these building blocks gives rise to the precursors of sterols (C30) and carotenoids (C40). The MEP/DOXP pathway is absent in higher animals and fungi, but in green plants the MEP/DOXP and mevalonate pathways co-exist in separate cellular compartments. The MEP/DOXP pathway, operating in the plastids, is responsible for the formation of essential oil monoterpenes and linalyl acetate, some sesquiterpenes, diterpenes, and carotenoids and phytol. The mevalonate pathway, operating in the cytosol, gives rise to triterpenes, sterols, and most sesquiterpenes.

## C5 isoprenoid biosynthesis, non-mevalonate pathway (module M00096, partly present)
Step 1: D-Glyceraldehyde 3-phosphate + Pyruvate <=> 1-Deoxy-D-xylulose 5-phosphate. Pyruvate + D-Glyceraldehyde 3-phosphate <=> 1-Deoxy-D-xylulose 5-phosphate + CO2 (R05636, EC 2.2.1.7). Catalysed by 1-deoxy-D-xylulose-5-phosphate synthase: dxs (PVE73_17265).
Step 2: 1-Deoxy-D-xylulose 5-phosphate => 2-C-Methyl-D-erythritol 4-phosphate. Reaction R05688. No gene is listed for this step.
Step 3: 2-C-Methyl-D-erythritol 4-phosphate => 4-(Cytidine 5'-diphospho)-2-C-methyl-D-erythritol. 2-C-Methyl-D-erythritol 4-phosphate + CTP <=> 4-(Cytidine 5'-diphospho)-2-C-methyl-D-erythritol + Diphosphate (R05633, EC 2.7.7.60). Catalysed by 2-C-methyl-D-erythritol 4-phosphate cytidylyltransferase / 2-C-methyl-D-erythritol 2,4-cyclodiphosphate synthase: PVE73_13555.
Step 4: 4-(Cytidine 5'-diphospho)-2-C-methyl-D-erythritol => 2-Phospho-4-(cytidine 5'-diphospho)-2-C-methyl-D-erythritol. 4-(Cytidine 5'-diphospho)-2-C-methyl-D-erythritol + ATP <=> 2-Phospho-4-(cytidine 5'-diphospho)-2-C-methyl-D-erythritol + ADP (R05634, EC 2.7.1.148). Catalysed by 4-diphosphocytidyl-2-C-methyl-D-erythritol kinase: PVE73_18795.
Step 5: 2-Phospho-4-(cytidine 5'-diphospho)-2-C-methyl-D-erythritol => 2-C-Methyl-D-erythritol 2,4-cyclodiphosphate. 2-Phospho-4-(cytidine 5'-diphospho)-2-C-methyl-D-erythritol <=> 2-C-Methyl-D-erythritol 2,4-cyclodiphosphate + CMP (R05637, EC 4.6.1.12). Catalysed by 2-C-methyl-D-erythritol 4-phosphate cytidylyltransferase / 2-C-methyl-D-erythritol 2,4-cyclodiphosphate synthase: PVE73_13555.
Step 6: 2-C-Methyl-D-erythritol 2,4-cyclodiphosphate => 1-Hydroxy-2-methyl-2-butenyl 4-diphosphate. 2-C-Methyl-D-erythritol 2,4-cyclodiphosphate + 2 Reduced ferredoxin <=> 1-Hydroxy-2-methyl-2-butenyl 4-diphosphate + H2O + 2 Oxidized ferredoxin (R08689, EC 1.17.7.1). Catalysed by (E)-4-hydroxy-3-methylbut-2-enyl-diphosphate synthase: ispG (PVE73_01740). Alternatively: 1-Hydroxy-2-methyl-2-butenyl 4-diphosphate + H2O + Oxidized flavodoxin <=> 2-C-Methyl-D-erythritol 2,4-cyclodiphosphate + Reduced flavodoxin (R10859, EC 1.17.7.3). Catalysed by (E)-4-hydroxy-3-methylbut-2-enyl-diphosphate synthase: ispG.
Step 7: 1-Hydroxy-2-methyl-2-butenyl 4-diphosphate => Isopentenyl diphosphate. 1-Hydroxy-2-methyl-2-butenyl 4-diphosphate + 2 Reduced ferredoxin + 2 H+ <=> Isopentenyl diphosphate + 2 Oxidized ferredoxin + H2O (R05884, EC 1.17.7.4). Catalysed by 4-hydroxy-3-methylbut-2-en-1-yl diphosphate reductase: ispH (PVE73_17195).
Step 8: Isopentenyl diphosphate <=> Dimethylallyl diphosphate. Reaction R01123. No gene is listed for this step.

## C10-C20 isoprenoid biosynthesis, bacteria (module M00364, partly present)
Step 1: Dimethylallyl diphosphate + Isopentenyl diphosphate => Geranyl diphosphate. Dimethylallyl diphosphate + Isopentenyl diphosphate <=> Diphosphate + Geranyl diphosphate (R01658, EC 2.5.1.1). Catalysed by farnesyl diphosphate synthase: PVE73_02415.
Step 2: Geranyl diphosphate + Isopentenyl diphosphate => trans,trans-Farnesyl diphosphate. Geranyl diphosphate + Isopentenyl diphosphate <=> Diphosphate + trans,trans-Farnesyl diphosphate (R02003, EC 2.5.1.10). Catalysed by farnesyl diphosphate synthase: PVE73_02415.
Step 3: trans,trans-Farnesyl diphosphate + Isopentenyl diphosphate => Geranylgeranyl diphosphate. Reaction R02061. No gene is listed for this step.

## Further reactions
Acetyl-CoA <=> Acetoacetyl-CoA. 2 Acetyl-CoA <=> CoA + Acetoacetyl-CoA (R00238, EC 2.3.1.9). Catalysed by acetyl-CoA C-acetyltransferase: PVE73_02595, PVE73_10990, PVE73_24105, PVE73_00995.
trans-Anhydromevalonate 5-phosphate => Isopentenyl phosphate. trans-Anhydromevalonate 5-phosphate <=> Isopentenyl phosphate + CO2 (R12895, EC 4.1.1.126). Catalysed by flavin prenyltransferase: PVE73_21295.
1-Hydroxy-2-methyl-2-butenyl 4-diphosphate => Dimethylallyl diphosphate. Dimethylallyl diphosphate + 2 Oxidized ferredoxin + H2O <=> 1-Hydroxy-2-methyl-2-butenyl 4-diphosphate + 2 Reduced ferredoxin + 2 H+ (R08210, EC 1.17.7.4). Catalysed by 4-hydroxy-3-methylbut-2-en-1-yl diphosphate reductase: ispH.
trans,trans-Farnesyl diphosphate => di-trans,poly-cis-Undecaprenyl diphosphate. trans,trans-Farnesyl diphosphate + 8 Isopentenyl diphosphate <=> di-trans,poly-cis-Undecaprenyl diphosphate + 8 Diphosphate (R06447, EC 2.5.1.31). Catalysed by undecaprenyl diphosphate synthase: PVE73_12865.
trans,trans-Farnesyl diphosphate => all-trans-Octaprenyl diphosphate. trans,trans-Farnesyl diphosphate + 5 Isopentenyl diphosphate <=> all-trans-Octaprenyl diphosphate + 5 Diphosphate (R09248, EC 2.5.1.90). Catalysed by octaprenyl-diphosphate synthase: PVE73_18770.

## Compounds on the reference map, across all species
Pyruvate; Acetyl-CoA; D-Glyceraldehyde 3-phosphate; Isopentenyl diphosphate; Dimethylallyl diphosphate; Acetoacetyl-CoA; Geranyl diphosphate; Geranylgeranyl diphosphate; (S)-3-Hydroxy-3-methylglutaryl-CoA; (R)-Mevalonate; trans,trans-Farnesyl diphosphate; (R)-5-Phosphomevalonate; (2E,6E)-Farnesol; (R)-5-Diphosphomevalonate; all-trans-Hexaprenyl diphosphate; cis-1,4-Polyisoprene; 2-trans,6-trans-Farnesal; all-trans-Nonaprenyl diphosphate; all-trans-Octaprenyl diphosphate; all-trans-Heptaprenyl diphosphate; Protein C-terminal S-farnesyl-L-cysteine; di-trans,poly-cis-Undecaprenyl diphosphate; Protein C-terminal S-farnesyl-L-cysteine methyl ester; Phytyl diphosphate; ditrans,polycis-Polyprenyl diphosphate; Polyprenol; 2-C-Methyl-D-erythritol 4-phosphate; 4-(Cytidine 5'-diphospho)-2-C-methyl-D-erythritol; 2-Phospho-4-(cytidine 5'-diphospho)-2-C-methyl-D-erythritol; 1-Deoxy-D-xylulose 5-phosphate; 2-C-Methyl-D-erythritol 2,4-cyclodiphosphate; 1-Hydroxy-2-methyl-2-butenyl 4-diphosphate; Isoprene; 2-cis,6-trans-Farnesyl diphosphate; all-trans-Decaprenyl diphosphate; trans,octacis-Decaprenyl diphosphate; Farnesylcysteine; 2-cis,6-cis-Farnesyl diphosphate; tritrans,heptacis-Undecaprenyl diphosphate; trans,polycis-Polyprenyl diphosphate; S-Farnesyl protein; trans,trans-Farnesyl phosphate; Isopentenyl phosphate; (R)-Mevalonate 3-phosphate; (R)-Mevalonate 3,5-bisphosphate; trans-Anhydromevalonate 5-phosphate

## Related pathways
Glycolysis / Gluconeogenesis; Ubiquinone and other terpenoid-quinone biosynthesis; Cysteine and methionine metabolism; Carotenoid biosynthesis
